Clusters of the STRING functional association network
Organism: Enterococcus mundtii

Mixed, incl. Lipase (class 3), and Maltose acetyltransferase: OTP27972.1, OTP27973.1, OTP27974.1, OTP27975.1, OTP27976.1
Mixed, incl. Sodium ion transmembrane transport: OTP28465.1, OTP28466.1, OTP28467.1, OTP28468.1, OTP28469.1
Mixed, incl. LXG domain, and Ap4A hydrolase: OTP28225.1, OTP28226.1, OTP28227.1, OTP28228.1, OTP28229.1, OTP28230.1
Mixed, incl. Response to abiotic stimulus, and Coiled coil: OTP26820.1, OTP26821.1, OTP26822.1, OTP26823.1, OTP26824.1, OTP26825.1
DNA integration, and Transposition, DNA-mediated: OTP27532.1, OTP27533.1, OTP27534.1, OTP27535.1, OTP27536.1, OTP27537.1, OTP27538.1, OTP27571.1, OTP27572.1, OTP27573.1, OTP24848.1, OTP24849.1, OTP24850.1, OTP24869.1, OTP24870.1, OTP24871.1, OTP24872.1, OTP24873.1, OTP24874.1
Transposition, DNA-mediated, and HTH-like domain: OTP27532.1, OTP27533.1, OTP27534.1, OTP27535.1, OTP27536.1, OTP27537.1, OTP27538.1, OTP24848.1, OTP24849.1, OTP24850.1, OTP24871.1, OTP24872.1, OTP24873.1, OTP24874.1
Mixed, incl. Helix-turn-helix domain, and HTH-like domain: OTP24848.1, OTP24849.1, OTP24850.1, OTP24871.1, OTP24872.1, OTP24873.1, OTP24874.1
L-lactate dehydrogenase, and Pyruvate flavodoxin/ferredoxin oxidoreductase, thiamine diP-bdg: ldh, NifJ, LdhA, OTP25190.1, ldh-2
HTH-like domain, and Transposition, DNA-mediated: OTP27532.1, OTP27533.1, OTP27534.1, OTP27535.1, OTP27536.1
Transmembrane: OTP26448.1, OTP26449.1, OTP26450.1, OTP26451.1, OTP26452.1, OTP26453.1, OTP26454.1, OTP26455.1, OTP26456.1, OTP26457.1, OTP26458.1, OTP26459.1
Uncharacterized: OTP26451.1, OTP26452.1, OTP26453.1, OTP26454.1, OTP26455.1, OTP26456.1
Mixed, incl. Signal: OTP27979.1, OTP27980.1, OTP27981.1, OTP27982.1, OTP27983.1
Fatty acid degradation, and Taurine and hypotaurine metabolism: OTP26337.1, OTP27886.1, pta, OTP28177.1, ackA, OTP25395.1, Fdh-2
Uncharacterized: OTP22169.1, OTP22170.1, OTP22171.1, OTP22172.1, OTP22173.1
Uncharacterized: OTP20035.1, OTP20036.1, OTP20037.1, OTP20038.1, OTP20039.1
Mixed, incl. DNA topoisomerase, type IIA-like domain superfamily, and Organic radical: OTP27008.1, parE, parC, pflB, pflA, OTP27014.1
Mixed, incl. GlmS/AgaS, SIS domain 1, and Acid-ammonia (or amide) ligase activity: OTP26567.1, miaA, hflX, OTP26571.1, glnA, glmS
Fatty acid metabolism, and Acyl carrier protein (ACP): OTP26759.1, fabH, acpP, OTP26762.1, FabG, fabF, accB, fabZ, AccC, accD, accA, OTP26770.1, OTP27156.1, fabZ-2, OTP27943.1, OTP27944.1, acpP-2, OTP25323.1, MetG, OTP25325.1, OTP25326.1, acpS
Fatty acid metabolism: fabH, acpP, OTP26762.1, FabG, fabF, accB, fabZ, AccC, accD, accA, OTP27156.1, fabZ-2
CoA carboxylase activity, and Acyl transferase/acyl hydrolase/lysophospholipase: fabH, OTP26762.1, accB, AccC, accD, accA
Mixed, incl. Protein of unknown function DUF998, and EF-G domain III/V-like: OTP27943.1, OTP27944.1, OTP25323.1, MetG, OTP25325.1, OTP25326.1
Mixed, incl. DNA replication, and Excinuclease ABC activity: dnaX, OTP26590.1, recR, OTP26593.1, HolB, OTP26595.1, YabA, rsmI, dinB, UvrC, OTP26786.1, DnaE, RecQ2, HolA, RecJ, lexA, OTP27259.1, OTP27260.1, mprF-2, OTP27443.1, OTP27444.1, pepT, OTP27446.1, OTP27447.1, OTP27448.1, DnaI, DnaB2, nrdR, coaE, mutM, polA, ligA, pcrA, uvrA, uvrB, polC, uvrC, OTP28055.1, OTP28087.1, OTP28210.1, OTP28506.1, sbcD, dnaA, OTP25175.1, yaaA, recF, gyrB, gyrA, OTP25181.1, OTP25183.1, OTP25185.1, cshA, OTP25513.1, OTP25627.1, recA
Mixed, incl. Mismatch repair, and SOS response: dnaX, OTP26590.1, recR, OTP26593.1, HolB, OTP26595.1, YabA, rsmI, dinB, UvrC, OTP26786.1, DnaE, RecQ2, HolA, RecJ, lexA, OTP27259.1, OTP27260.1, ligA, pcrA, uvrA, uvrB, polC, uvrC, OTP28055.1, OTP28087.1, OTP28210.1, OTP28506.1, sbcD, dnaA, OTP25175.1, yaaA, recF, gyrB, gyrA, OTP25181.1, OTP25183.1, OTP25185.1, cshA, OTP25513.1, OTP25627.1, recA
Mismatch repair, and SOS response: dnaX, HolB, dinB, UvrC, OTP26786.1, DnaE, RecQ2, HolA, RecJ, lexA, OTP27259.1, OTP27260.1, ligA, pcrA, uvrA, uvrB, polC, uvrC, OTP28055.1, OTP28087.1, OTP28210.1, OTP28506.1, sbcD, dnaA, OTP25175.1, yaaA, recF, gyrB, gyrA, OTP25181.1, OTP25183.1, OTP25185.1, cshA, OTP25513.1, OTP25627.1, recA
Mismatch repair, and SOS response: dnaX, HolB, dinB, UvrC, OTP26786.1, DnaE, HolA, RecJ, lexA, ligA, pcrA, uvrA, uvrB, polC, uvrC, OTP28055.1, OTP28087.1, OTP28210.1, dnaA, OTP25175.1, yaaA, recF, gyrB, gyrA, OTP25181.1, OTP25183.1, OTP25185.1, OTP25513.1, OTP25627.1, recA
Homologous recombination, and DNA-templated DNA replication: dnaX, HolB, dinB, DnaE, HolA, RecJ, lexA, polC, OTP28087.1, OTP28210.1, dnaA, OTP25175.1, yaaA, recF, gyrB, gyrA, OTP25181.1, OTP25183.1, OTP25185.1, recA
DNA-directed DNA polymerase activity, and Exonuclease domain in DNA-polymerase alpha and epsilon chain, ribonuclease T and other exonucleases: dnaX, HolB, dinB, DnaE, HolA, RecJ, lexA, polC, OTP28087.1, OTP28210.1, OTP25175.1, recA
DNA polymerase complex: dnaX, HolB, DnaE, HolA, OTP25175.1
DNA topoisomerase, type IIA-like domain superfamily, and DNA replication: dnaA, yaaA, recF, gyrB, gyrA, OTP25181.1, OTP25183.1, OTP25185.1
Nucleotide excision repair: UvrC, OTP26786.1, ligA, pcrA, uvrA, uvrB, uvrC, OTP28055.1, OTP25513.1, OTP25627.1
Excinuclease ABC activity: UvrC, uvrA, uvrB, uvrC, OTP25513.1
Mixed, incl. DEAD/DEAH box helicase domain, and Topoisomerase C-terminal repeat: RecQ2, OTP27259.1, OTP27260.1, OTP28506.1, sbcD, cshA
Mixed, incl. Bacterial nucleoid, and O-methyltransferase activity: OTP26590.1, recR, OTP26593.1, OTP26595.1, YabA, rsmI
Mixed, incl. DNA-templated DNA replication, and Zinc-finger: mprF-2, OTP27443.1, OTP27444.1, pepT, OTP27446.1, OTP27447.1, OTP27448.1, DnaI, DnaB2, nrdR, coaE, mutM, polA
Mixed, incl. DNA-templated DNA replication, and ATP-cone domain: OTP27448.1, DnaI, DnaB2, nrdR, coaE, mutM, polA
Mixed, incl. Regulation of RNA stability, and tRNA (adenine) methyltransferase activity: mprF-2, OTP27443.1, OTP27444.1, pepT, OTP27446.1, OTP27447.1
Base excision repair, and DnaD domain: Fur2, OTP27177.1, DnaD, nth, nfo, OTP28086.1
Mixed, incl. Peptidase complex, and DNA integration: ylqF, rnhB, dprA, topA, trmFO, xerC, hslV, hslU, codY, GalM4
Mixed, incl. Ribonuclease HII, and MnmG, N-terminal domain: ylqF, rnhB, dprA, topA, trmFO
Peptidase complex, and DNA integration: xerC, hslV, hslU, codY, GalM4
